MapMan bin: Coenzyme metabolism > S-adenosyl methionine (SAM) cycle > S-adenosyl methionine synthetase (MAT)
Species: Glycine max
Database: MapMan bin assignment (MapMan store resource 533)
Identifier: 7.3.1
Parent bin: Coenzyme metabolism > S-adenosyl methionine (SAM) cycle

Genes assigned to this bin (10):
LOC100777009, LOC100777770, LOC100778809, LOC100787994, LOC100794248, LOC100799139, LOC100805448, LOC100812341, LOC100816602, LOC100820392
